L-lysine biosynthesis via DAP pathway in Rhodovulum euryhalinum

Class: Amino-acid biosynthesis. Proteins placed by automatic annotation (unreviewed entries).

Sub-pathway: (S)-tetrahydrodipicolinate from L-aspartate
Step 1 of 4: aspartate kinase (EC 2.7.2.4). Genes: EV655_10784 (A0A4R2KCD1)
  L-aspartate + ATP = 4-phospho-L-aspartate + ADP [RHEA:23776]
Step 2 of 4: aspartate-semialdehyde dehydrogenase (EC 1.2.1.11). Genes: asd (EV655_102106, A0A4R2KL79)
  L-aspartate 4-semialdehyde + phosphate + NADP(+) = 4-phospho-L-aspartate + NADPH + H(+) [RHEA:24284]
Step 3 of 4: 4-hydroxy-tetrahydrodipicolinate synthase (EC 4.3.3.7). Genes: dapA (EV655_11276, A0A4R2KIX0)
  L-aspartate 4-semialdehyde + pyruvate = (2S,4S)-4-hydroxy-2,3,4,5-tetrahydrodipicolinate + H2O + H(+) [RHEA:34171]
Step 4 of 4: 4-hydroxy-tetrahydrodipicolinate reductase (EC 1.17.1.8). Genes: dapB (EV655_11478, A0A4R2KGN8)
  (S)-2,3,4,5-tetrahydrodipicolinate + NAD(+) + H2O = (2S,4S)-4-hydroxy-2,3,4,5-tetrahydrodipicolinate + NADH + H(+) [RHEA:35323]
  (S)-2,3,4,5-tetrahydrodipicolinate + NADP(+) + H2O = (2S,4S)-4-hydroxy-2,3,4,5-tetrahydrodipicolinate + NADPH + H(+) [RHEA:35331]

Sub-pathway: LL-2,6-diaminopimelate from (S)-tetrahydrodipicolinate (succinylase route)
Step 1 of 3: 2,3,4,5-tetrahydropyridine-2,6-dicarboxylate N-succinyltransferase (EC 2.3.1.117). Genes: dapD (EV655_102361, A0A4R2KRI2)
  (S)-2,3,4,5-tetrahydrodipicolinate + succinyl-CoA + H2O = (S)-2-succinylamino-6-oxoheptanedioate + CoA [RHEA:17325]
Step 3 of 3: succinyl-diaminopimelate desuccinylase (EC 3.5.1.18). Genes: EV655_105103 (A0A4R2KI09), dapE (EV655_103161, A0A4R2KK70)
  N-succinyl-(2S,6S)-2,6-diaminopimelate + H2O = (2S,6S)-2,6-diaminopimelate + succinate [RHEA:22608]

Sub-pathway: DL-2,6-diaminopimelate from LL-2,6-diaminopimelate
Step 1 of 1: diaminopimelate epimerase (EC 5.1.1.7). Genes: dapF (EV655_11213, A0A4R2KIQ9)
  (2S,6S)-2,6-diaminopimelate = meso-2,6-diaminopimelate [RHEA:15393]

Sub-pathway: L-lysine from DL-2,6-diaminopimelate
Step 1 of 1: diaminopimelate decarboxylase (EC 4.1.1.20). Genes: lysA (EV655_10754, A0A4R2KFM7)
  meso-2,6-diaminopimelate + H(+) = L-lysine + CO2 [RHEA:15101]
